Organism: Bacteroides muris (ex Afrizal et al. 2022). Proteins placed by automatic annotation (unreviewed entries).

Sub-pathway: L-tryptophan from chorismate
Step 2 of 5: anthranilate phosphoribosyltransferase (EC 2.4.2.18). Genes: trpD (E5355_06335, A0A4V3RC66)
  N-(5-phospho-beta-D-ribosyl)anthranilate + diphosphate = 5-phospho-alpha-D-ribose 1-diphosphate + anthranilate [RHEA:11768]
Step 3 of 5: phosphoribosylanthranilate isomerase (EC 5.3.1.24). Genes: trpF (E5355_06345, A0A4S2B270)
  N-(5-phospho-beta-D-ribosyl)anthranilate = 1-(2-carboxyphenylamino)-1-deoxy-D-ribulose 5-phosphate [RHEA:21540]
Step 4 of 5: indole-3-glycerol-phosphate synthase (EC 4.1.1.48). Genes: trpC (E5355_06340, A0A4S2B1C7)
  1-(2-carboxyphenylamino)-1-deoxy-D-ribulose 5-phosphate + H(+) = (1S,2R)-1-C-(indol-3-yl)glycerol 3-phosphate + CO2 + H2O [RHEA:23476]
Step 5 of 5: tryptophan synthase (EC 4.2.1.20). Genes: trpB (E5355_06320, A0A4S2B0U3), trpA (E5355_06350, A0A4S2B1N8), E5355_04655 (A0A4S2B388)
  (1S,2R)-1-C-(indol-3-yl)glycerol 3-phosphate + L-serine = D-glyceraldehyde 3-phosphate + L-tryptophan + H2O [RHEA:10532]

Pathway: L-tryptophan biosynthesis (amino-acid biosynthesis) in Bacteroides muris (ex Afrizal et al. 2022).
